# Protein biosynthesis > ribosome biogenesis > small ribosomal subunit (SSU) > SSU processome > pre-40S ribosomal subunit nuclear assembly > UtpB module > assembly factor (UTP12)

Organism: Solanum tuberosum
Source: MapMan bin assignment (PLAZA 5.0)

Genes assigned to this bin (2):
- LOC102582969 (WD repeat-containing protein 3-like)
- LOC102603891 (WD repeat-containing protein 3-like)

Identifier: 17.1.3.2.1.3.3
Parent bin: Protein biosynthesis > ribosome biogenesis > small ribosomal subunit (SSU) > SSU processome > pre-40S ribosomal subunit nuclear assembly > UtpB module
